Organism: Spirosoma foliorum. Proteins placed by automatic annotation (unreviewed entries).

Sub-pathway: 7,8-dihydroneopterin triphosphate from GTP
Step 1 of 1: GTP cyclohydrolase I (EC 3.5.4.16). Genes: folE (H3H32_17745, A0A7G5H661)
  GTP + H2O = 7,8-dihydroneopterin 3'-triphosphate + formate + H(+) [RHEA:17473]

Pathway: 7,8-dihydroneopterin triphosphate biosynthesis (cofactor biosynthesis) in Spirosoma foliorum.
